Tetrahydrofolate interconversion in Flavobacterium phragmitis

Class: One-carbon metabolism. Proteins placed by automatic annotation (unreviewed entries).

Member: glycine hydroxymethyltransferase (EC 2.1.2.1). Genes: glyA (SAMN05216297_11257, A0A1I1V9W8)
  (6R)-5,10-methylene-5,6,7,8-tetrahydrofolate + glycine + H2O = (6S)-5,6,7,8-tetrahydrofolate + L-serine [RHEA:15481]
Member: methylenetetrahydrofolate reductase (NADH) (EC 1.5.1.54); methylenetetrahydrofolate reductase [NAD(P)H] (EC 1.5.1.20). Genes: SAMN05216297_106154 (A0A1I1R4V6)
  (6S)-5-methyl-5,6,7,8-tetrahydrofolate + NAD(+) = (6R)-5,10-methylene-5,6,7,8-tetrahydrofolate + NADH + H(+) [RHEA:19821]
Member: methylenetetrahydrofolate dehydrogenase (NADP(+)) (EC 1.5.1.5); methenyltetrahydrofolate cyclohydrolase (EC 3.5.4.9). Genes: folD (SAMN05216297_11142, A0A1I1UJA3)
  (6R)-5,10-methylene-5,6,7,8-tetrahydrofolate + NADP(+) = (6R)-5,10-methenyltetrahydrofolate + NADPH [RHEA:22812]
  (6R)-5,10-methenyltetrahydrofolate + H2O = (6R)-10-formyltetrahydrofolate + H(+) [RHEA:23700]
